A KEGG organism pathway
Organism: Lactobacillus acidophilus La-14 (Prokaryotes > Bacteria > Bacilli > Lactobacillus)
Genes are placed on KEGG's reference pathway by orthology. The organism may not use every step.

[Reactions]
- Propanoyl phosphate <=> Propanoyl-CoA. Propanoyl-CoA + Orthophosphate <=> Propanoyl phosphate + CoA (R00921, EC 2.3.1.8). Catalysed by phosphate acetyltransferase: LA14_0732.
- Propanoate <=> Propanoyl phosphate. ATP + Propanoate <=> ADP + Propanoyl phosphate (R01353, EC 2.7.2.1). Catalysed by acetate kinase: LA14_0491, LA14_0763, LA14_1487, LA14_1864.
- 2-Hydroxybutanoic acid <=> 2-Oxobutanoate. 2-Hydroxybutanoic acid + NAD+ <=> 2-Oxobutanoate + NADH + H+ (R01000, EC 1.1.1.27). Catalysed by L-lactate dehydrogenase: LA14_0264, LA14_0931, LA14_1510.

The pathway described above: Propanoate metabolism - Lactobacillus acidophilus La-14
KEGG pathway lad00640
Class: Metabolism > Carbohydrate metabolism
